Organism: Acidothermus cellulolyticus 11B ATCC 43068, genome GCF_000015025.1 (Actinomycetota); 7 of 12 orthologous groups of one pathway present.

- ribA, GTP cyclohydrolase II (COG0807; EC 3.5.4.25): ACEL_RS06550 (WP_011720107.1, 425 aa)
- RibD1, Diaminohydroxyphosphoribosylaminopyrimidine deaminase (COG0117; EC 3.5.4.26): ACEL_RS06560 (WP_011720109.1, 366 aa)
- RibD2, 5-amino-6-(5-phosphoribosylamino)uracil reductase (COG1985; EC 1.1.1.193): ACEL_RS06560 (WP_011720109.1, 366 aa), ACEL_RS07090 (WP_011720210.1, 249 aa)
- RibB, 3,4-dihydroxy-2-butanone 4-phosphate synthase (COG0108; EC 4.1.99.12): ACEL_RS06550 (WP_011720107.1, 425 aa)
- RibE, 6,7-dimethyl-8-ribityllumazine synthase (COG0054; EC 2.5.1.78): ACEL_RS06545 (WP_011720106.1, 165 aa)
- RibC, Riboflavin synthase (COG0307; EC 2.5.1.9): ACEL_RS06555 (WP_011720108.1, 251 aa)
- RibF1, FAD synthase (COG0196; EC 2.7.7.2): ACEL_RS07790 (WP_011720346.1, 337 aa)
Not found in this genome: gch3 (COG2429), ArfB (COG1402), RibCA (COG1731), RifK (COG1339), RibL (COG0615)

Pathway or system: Riboflavin/FAD biosynthesis.
